# BthD
Organism: Drosophila melanogaster
Protein name: Selenoprotein BthD

Receptors in cell-cell communication lists:
1. 18w: listed by FlyPhoneDB2; other; low rank; prediction
2. ATP6AP2 (ATPase H(+)-transporting accessory protein 2): listed by FlyPhoneDB2; other; low rank; prediction
3. Alk: listed by FlyPhoneDB2; other; low rank; prediction
4. Amnionless (Protein amnionless): listed by FlyPhoneDB2; other; low rank; prediction
5. Appl (Amyloid-beta-like protein): listed by FlyPhoneDB2; other; low rank; prediction
6. C1GalTA (Glycoprotein-N-acetylgalactosamine 3-beta-galactosyltransferase 1): listed by FlyPhoneDB2; other; low rank; prediction
7. C4st: listed by FlyPhoneDB2; other; low rank; prediction
8. C901: listed by FlyPhoneDB2; other; low rank; prediction
9. CG10000: listed by FlyPhoneDB2; other; low rank; prediction
10. CG10702 (Protein CG10702): listed by FlyPhoneDB2; other; low rank; prediction
11. CG10738: listed by FlyPhoneDB2; other; low rank; prediction
12. CG11029: listed by FlyPhoneDB2; other; low rank; prediction
13. CG11357: listed by FlyPhoneDB2; other; low rank; prediction
14. CG11703: listed by FlyPhoneDB2; other; low rank; prediction
15. CG12159: listed by FlyPhoneDB2; other; low rank; prediction
16. CG1371: listed by FlyPhoneDB2; other; low rank; prediction
17. CG13937: listed by FlyPhoneDB2; other; low rank; prediction
18. CG14015: listed by FlyPhoneDB2; other; low rank; prediction
19. CG14024: listed by FlyPhoneDB2; other; low rank; prediction
20. CG1632: listed by FlyPhoneDB2; other; low rank; prediction
21. CG16868 (VWFA and cache domain-containing protein CG16868): listed by FlyPhoneDB2; other; low rank; prediction
22. CG30036: listed by FlyPhoneDB2; other; low rank; prediction
23. CG30037: listed by FlyPhoneDB2; other; low rank; prediction
24. CG3038: listed by FlyPhoneDB2; other; low rank; prediction
25. CG31145 (Extracellular serine/threonine protein CG31145): listed by FlyPhoneDB2; other; low rank; prediction
26. CG31183: listed by FlyPhoneDB2; other; low rank; prediction
27. CG31776: listed by FlyPhoneDB2; other; low rank; prediction
28. CG31787: listed by FlyPhoneDB2; other; low rank; prediction
29. CG3216: listed by FlyPhoneDB2; other; low rank; prediction
30. CG32225: listed by FlyPhoneDB2; other; low rank; prediction
31. CG3253: listed by FlyPhoneDB2; other; low rank; prediction
32. CG33303: listed by FlyPhoneDB2; other; low rank; prediction
33. CG33310: listed by FlyPhoneDB2; other; low rank; prediction
34. CG34355: listed by FlyPhoneDB2; other; low rank; prediction
35. CG42342 (Collagen alpha chain CG42342): listed by FlyPhoneDB2; other; low rank; prediction
36. CG4558: listed by FlyPhoneDB2; other; low rank; prediction
37. CG5250: listed by FlyPhoneDB2; other; low rank; prediction
38. CG6739: listed by FlyPhoneDB2; other; low rank; prediction
39. CG7289: listed by FlyPhoneDB2; other; low rank; prediction
40. CG7304: listed by FlyPhoneDB2; other; low rank; prediction
41. CG7565: listed by FlyPhoneDB2; other; low rank; prediction
42. CG7579: listed by FlyPhoneDB2; other; low rank; prediction
43. CG8668: listed by FlyPhoneDB2; other; low rank; prediction
44. CG8673: listed by FlyPhoneDB2; other; low rank; prediction
45. CG9109: listed by FlyPhoneDB2; other; low rank; prediction
46. CG9308: listed by FlyPhoneDB2; other; low rank; prediction
47. Ca-Ma2d: listed by FlyPhoneDB2; other; low rank; prediction
48. Cad74A: listed by FlyPhoneDB2; other; low rank; prediction
49. Cad86C (Cadherin-86C): listed by FlyPhoneDB2; other; low rank; prediction
50. Cad87A (Cadherin-87A): listed by FlyPhoneDB2; other; low rank; prediction
51. Cad89D (Cadherin-89D): listed by FlyPhoneDB2; other; low rank; prediction
52. Cad96Ca (Tyrosine kinase receptor Cad96Ca): listed by FlyPhoneDB2; other; low rank; prediction
53. Cad96Cb: listed by FlyPhoneDB2; other; low rank; prediction
54. Cad99C (Cadherin-99C): listed by FlyPhoneDB2; other; low rank; prediction
55. CadN (Neural-cadherin): listed by FlyPhoneDB2; other; low rank; prediction
56. CadN2 (Putative neural-cadherin 2): listed by FlyPhoneDB2; other; low rank; prediction
57. Cals (Calsyntenin-1): listed by FlyPhoneDB2; other; low rank; prediction
58. Chpf: listed by FlyPhoneDB2; other; low rank; prediction
59. Chsy: listed by FlyPhoneDB2; other; low rank; prediction
60. Csgalnact: listed by FlyPhoneDB2; other; low rank; prediction
61. Delta (Neurogenic locus protein delta): listed by FlyPhoneDB2; other; low rank; prediction
62. Dg: listed by FlyPhoneDB2; other; low rank; prediction
63. Dpp10: listed by FlyPhoneDB2; other; low rank; prediction
64. Dscam2 (Cell adhesion molecule Dscam2): listed by FlyPhoneDB2; other; low rank; prediction
65. EMC1: listed by FlyPhoneDB2; other; low rank; prediction
66. EMC10: listed by FlyPhoneDB2; other; low rank; prediction
67. Egfr (Epidermal growth factor receptor): listed by FlyPhoneDB2; other; low rank; prediction
68. Eph: listed by FlyPhoneDB2; other; low rank; prediction
69. Fas2 (Fasciclin-2): listed by FlyPhoneDB2; other; low rank; prediction
70. Fas3 (Fasciclin-3): listed by FlyPhoneDB2; other; low rank; prediction
71. FucT6 (Alpha-(1,6)-fucosyltransferase): listed by FlyPhoneDB2; other; low rank; prediction
72. FucTA (Core alpha-(1,3)-fucosyltransferase): listed by FlyPhoneDB2; other; low rank; prediction
73. FucTC (Lewis-type alpha-(1,3)-fucosyltransferase): listed by FlyPhoneDB2; other; low rank; prediction
74. FucTD (Inactive alpha(1,3)-fucosyltransferase D): listed by FlyPhoneDB2; other; low rank; prediction
75. GCS1: listed by FlyPhoneDB2; other; low rank; prediction
76. GalT1: listed by FlyPhoneDB2; other; low rank; prediction
77. GlcAT-I (Galactosylgalactosylxylosylprotein 3-beta-glucuronosyltransferase I): listed by FlyPhoneDB2; other; low rank; prediction
78. GlcAT-P (Galactosylgalactosylxylosylprotein 3-beta-glucuronosyltransferase P): listed by FlyPhoneDB2; other; low rank; prediction
79. GlcAT-S (Galactosylgalactosylxylosylprotein 3-beta-glucuronosyltransferase S): listed by FlyPhoneDB2; other; low rank; prediction
80. Glg1: listed by FlyPhoneDB2; other; low rank; prediction
81. Gp210 (Nuclear pore membrane glycoprotein 210): listed by FlyPhoneDB2; other; low rank; prediction
82. Gyc32E (Guanylate cyclase 32E): listed by FlyPhoneDB2; other; low rank; prediction
83. Hs2st (Heparan sulfate 2-O-sulfotransferase): listed by FlyPhoneDB2; other; low rank; prediction
84. Hs6st: listed by FlyPhoneDB2; other; low rank; prediction
85. IA-2: listed by FlyPhoneDB2; other; low rank; prediction
86. InR (Insulin-like receptor): listed by FlyPhoneDB2; other; low rank; prediction
87. Ire1: listed by FlyPhoneDB2; other; low rank; prediction
88. ItgaPS4 (Integrin alpha-PS4): listed by FlyPhoneDB2; other; low rank; prediction
89. ItgaPS5 (Integrin alpha-PS5): listed by FlyPhoneDB2; other; low rank; prediction
90. Itgbn (Integrin beta-nu): listed by FlyPhoneDB2; other; low rank; prediction
91. Kul: listed by FlyPhoneDB2; other; low rank; prediction
92. Lamp1: listed by FlyPhoneDB2; other; low rank; prediction
93. Lar (Tyrosine-protein phosphatase Lar): listed by FlyPhoneDB2; other; low rank; prediction
94. Mgat1: listed by FlyPhoneDB2; other; low rank; prediction
95. Mgat2: listed by FlyPhoneDB2; other; low rank; prediction
96. Mmp2 (Matrix metalloproteinase-2): listed by FlyPhoneDB2; other; low rank; prediction
97. N (Neurogenic locus Notch protein): listed by FlyPhoneDB2; other; low rank; prediction
98. Nep1 (Neprilysin-1): listed by FlyPhoneDB2; other; low rank; prediction
99. Nep2 (Neprilysin-2): listed by FlyPhoneDB2; other; low rank; prediction
100. Nep4 (Neprilysin-4): listed by FlyPhoneDB2; other; low rank; prediction
101. Nep5: listed by FlyPhoneDB2; other; low rank; prediction
102. Nep6: listed by FlyPhoneDB2; other; low rank; prediction
103. Nepl13: listed by FlyPhoneDB2; other; low rank; prediction
104. Nepl14: listed by FlyPhoneDB2; other; low rank; prediction
105. Nepl15: listed by FlyPhoneDB2; other; low rank; prediction
106. Nepl16: listed by FlyPhoneDB2; other; low rank; prediction
107. Nepl17: listed by FlyPhoneDB2; other; low rank; prediction
108. Nepl18: listed by FlyPhoneDB2; other; low rank; prediction
109. Nepl19: listed by FlyPhoneDB2; other; low rank; prediction
110. Nepl8: listed by FlyPhoneDB2; other; low rank; prediction
111. Nepl9: listed by FlyPhoneDB2; other; low rank; prediction
112. Nrg (Neuroglian): listed by FlyPhoneDB2; other; low rank; prediction
113. Nrt (Neurotactin): listed by FlyPhoneDB2; other; low rank; prediction
114. Nrx-IV (Neurexin-4): listed by FlyPhoneDB2; other; low rank; prediction
115. PEK (Eukaryotic translation initiation factor 2-alpha kinase): listed by FlyPhoneDB2; other; low rank; prediction
116. PGRP-LC (Peptidoglycan-recognition protein LC): listed by FlyPhoneDB2; other; low rank; prediction
117. Pgant1 (Polypeptide N-acetylgalactosaminyltransferase 1): listed by FlyPhoneDB2; other; low rank; prediction
118. Pgant2 (Polypeptide N-acetylgalactosaminyltransferase 2): listed by FlyPhoneDB2; other; low rank; prediction
119. Pgant3 (Polypeptide N-acetylgalactosaminyltransferase 3): listed by FlyPhoneDB2; other; low rank; prediction
120. Pgant35A (Polypeptide N-acetylgalactosaminyltransferase 35A): listed by FlyPhoneDB2; other; low rank; prediction
121. Pgant4 (N-acetylgalactosaminyltransferase 4): listed by FlyPhoneDB2; other; low rank; prediction
122. Pgant5 (Polypeptide N-acetylgalactosaminyltransferase 5): listed by FlyPhoneDB2; other; low rank; prediction
123. Pgant6 (N-acetylgalactosaminyltransferase 6): listed by FlyPhoneDB2; other; low rank; prediction
124. Pgant7 (N-acetylgalactosaminyltransferase 7): listed by FlyPhoneDB2; other; low rank; prediction
125. Pgant9 (Putative polypeptide N-acetylgalactosaminyltransferase 9): listed by FlyPhoneDB2; other; low rank; prediction
126. PlexA: listed by FlyPhoneDB2; other; low rank; prediction
127. PlexB (Plexin-B): listed by FlyPhoneDB2; other; low rank; prediction
128. Ptp10D (Tyrosine-protein phosphatase 10D): listed by FlyPhoneDB2; other; low rank; prediction
129. Ptp4E: listed by FlyPhoneDB2; other; low rank; prediction
130. Ptp69D (Tyrosine-protein phosphatase 69D): listed by FlyPhoneDB2; other; low rank; prediction
131. Ptp99A (Tyrosine-protein phosphatase 99A): listed by FlyPhoneDB2; other; low rank; prediction
132. Ror (Tyrosine-protein kinase transmembrane receptor Ror): listed by FlyPhoneDB2; other; low rank; prediction
133. S (Protein Star): listed by FlyPhoneDB2; other; low rank; prediction
134. Sb (Serine proteinase stubble): listed by FlyPhoneDB2; other; low rank; prediction
135. Scgbeta: listed by FlyPhoneDB2; other; low rank; prediction
136. Scgdelta: listed by FlyPhoneDB2; other; low rank; prediction
137. Sdc (Syndecan): listed by FlyPhoneDB2; other; low rank; prediction
138. Ser (Protein serrate): listed by FlyPhoneDB2; other; low rank; prediction
139. SiaT: listed by FlyPhoneDB2; other; low rank; prediction
140. Spase22-23 (Signal peptidase complex subunit 3): listed by FlyPhoneDB2; other; low rank; prediction
141. SsRbeta: listed by FlyPhoneDB2; other; low rank; prediction
142. Stim (Stromal interaction molecule homolog): listed by FlyPhoneDB2; other; low rank; prediction
143. Syb (Synaptobrevin): listed by FlyPhoneDB2; other; low rank; prediction
144. Tace (ADAM 17-like protease): listed by FlyPhoneDB2; other; low rank; prediction
145. Tapdelta: listed by FlyPhoneDB2; other; low rank; prediction
146. Tl (Protein toll): listed by FlyPhoneDB2; other; low rank; prediction
147. Tmem131 (Transmembrane protein 131 homolog): listed by FlyPhoneDB2; other; low rank; prediction
148. Toll-6 (Toll-like receptor 6): listed by FlyPhoneDB2; other; low rank; prediction
149. Toll-7 (Toll-like receptor 7): listed by FlyPhoneDB2; other; low rank; prediction
150. Tollo (Toll-like receptor Tollo): listed by FlyPhoneDB2; other; low rank; prediction
151. VhaAC45 (V-type proton ATPase subunit S1): listed by FlyPhoneDB2; other; low rank; prediction
152. Wsck (Putative inactive tyrosine-protein kinase Wsck): listed by FlyPhoneDB2; other; low rank; prediction
153. aln: listed by FlyPhoneDB2; other; low rank; prediction
154. alpha-Man-IIa (Alpha-mannosidase 2): listed by FlyPhoneDB2; other; low rank; prediction
155. alpha-Man-Ia (Mannosyl-oligosaccharide alpha-1,2-mannosidase IA): listed by FlyPhoneDB2; other; low rank; prediction
156. alpha4GT1 (Alpha1,4-N-acetylgalactosaminyltransferase 1): listed by FlyPhoneDB2; other; low rank; prediction
157. alpha4GT2 (Alpha1,4-N-acetylgalactosaminyltransferase 2): listed by FlyPhoneDB2; other; low rank; prediction
158. axo (Axotactin): listed by FlyPhoneDB2; other; low rank; prediction
159. babo (Receptor protein serine/threonine kinase babo): listed by FlyPhoneDB2; other; low rank; prediction
160. bai (Transmembrane emp24 domain-containing protein bai): listed by FlyPhoneDB2; other; low rank; prediction
161. bark (Protein bark beetle): listed by FlyPhoneDB2; other; low rank; prediction
162. beta3GalTII: listed by FlyPhoneDB2; other; low rank; prediction
163. beta4GalNAcTA (Beta1,4-N-acetylgalactosaminyltransferase A): listed by FlyPhoneDB2; other; low rank; prediction
164. beta4GalNAcTB (Beta1,4-N-acetylgalactosaminyltransferase B): listed by FlyPhoneDB2; other; low rank; prediction
165. beta4GalT7 (Beta-1,4-galactosyltransferase 7): listed by FlyPhoneDB2; other; low rank; prediction
166. botv (Exostosin-3): listed by FlyPhoneDB2; other; low rank; prediction
167. brn (Beta-1,4-mannosylglycolipid beta-1,3-N-acetylglucosaminyltransferase brn): listed by FlyPhoneDB2; other; low rank; prediction
168. btl (Fibroblast growth factor receptor homolog 2): listed by FlyPhoneDB2; other; low rank; prediction
169. crb (Protein crumbs): listed by FlyPhoneDB2; other; low rank; prediction
170. cue (Protein cueball): listed by FlyPhoneDB2; other; low rank; prediction
171. dome (Cytokine receptor): listed by FlyPhoneDB2; other; low rank; prediction
172. drpr (Protein draper): listed by FlyPhoneDB2; other; low rank; prediction
173. dtn: listed by FlyPhoneDB2; other; low rank; prediction
174. eca (Transmembrane emp24 domain-containing protein eca): listed by FlyPhoneDB2; other; low rank; prediction
175. egr (Tumor necrosis factor family member eiger): listed by FlyPhoneDB2; other; low rank; prediction
176. fend (Transmembrane protein fend): listed by FlyPhoneDB2; other; low rank; prediction
177. fj (Extracellular serine/threonine protein kinase four-jointed): listed by FlyPhoneDB2; other; low rank; prediction
178. flz (Serine protease filzig): listed by FlyPhoneDB2; other; low rank; prediction
179. fng (Fringe glycosyltransferase): listed by FlyPhoneDB2; other; low rank; prediction
180. goe (Protein gone early): listed by FlyPhoneDB2; other; low rank; prediction
181. gol (E3 ubiquitin-protein ligase goliath): listed by FlyPhoneDB2; other; low rank; prediction
182. grnd (Tumor necrosis factor receptor superfamily member grnd): listed by FlyPhoneDB2; other; low rank; prediction
183. htl (Fibroblast growth factor receptor homolog 1): listed by FlyPhoneDB2; other; low rank; prediction
184. if (Integrin alpha-PS2): listed by FlyPhoneDB2; other; low rank; prediction
185. ihog (Interference hedgehog): listed by FlyPhoneDB2; other; low rank; prediction
186. kuz: listed by FlyPhoneDB2; other; low rank; prediction
187. l(1)G0289: listed by FlyPhoneDB2; other; low rank; prediction
188. l(3)80Fg: listed by FlyPhoneDB2; other; low rank; prediction
189. mesh (Protein mesh): listed by FlyPhoneDB2; other; low rank; prediction
190. mew (Integrin alpha-PS1): listed by FlyPhoneDB2; other; low rank; prediction
191. mys (Integrin beta-PS): listed by FlyPhoneDB2; other; low rank; prediction
192. nrv2 (Sodium/potassium-transporting ATPase subunit beta-2): listed by FlyPhoneDB2; other; low rank; prediction
193. nrv3: listed by FlyPhoneDB2; other; low rank; prediction
194. opm: listed by FlyPhoneDB2; other; low rank; prediction
195. otk (Tyrosine-protein kinase-like otk): listed by FlyPhoneDB2; other; low rank; prediction
196. oxt: listed by FlyPhoneDB2; other; low rank; prediction
197. p24-2: listed by FlyPhoneDB2; other; low rank; prediction
198. pip (Uronyl 2-sulfotransferase homolog pip): listed by FlyPhoneDB2; other; low rank; prediction
199. put (Receptor protein serine/threonine kinase put): listed by FlyPhoneDB2; other; low rank; prediction
200. rst (Irregular chiasm C-roughest protein): listed by FlyPhoneDB2; other; low rank; prediction
201. sas (Putative epidermal cell surface receptor): listed by FlyPhoneDB2; other; low rank; prediction
202. sax: listed by FlyPhoneDB2; other; low rank; prediction
203. scb (Integrin alpha-PS3): listed by FlyPhoneDB2; other; low rank; prediction
204. sdk (Protein sidekick): listed by FlyPhoneDB2; other; low rank; prediction
205. sfl (Bifunctional heparan sulfate N-deacetylase/N-sulfotransferase): listed by FlyPhoneDB2; other; low rank; prediction
206. shg (DE-cadherin): listed by FlyPhoneDB2; other; low rank; prediction
207. sog (Dorsal-ventral patterning protein Sog): listed by FlyPhoneDB2; other; low rank; prediction
208. sotv (Exostosin-2): listed by FlyPhoneDB2; other; low rank; prediction
209. stj: listed by FlyPhoneDB2; other; low rank; prediction
210. stol: listed by FlyPhoneDB2; other; low rank; prediction
211. svr (Carboxypeptidase D): listed by FlyPhoneDB2; other; low rank; prediction
212. tctn (Tectonic): listed by FlyPhoneDB2; other; low rank; prediction
213. tor (Tyrosine-protein kinase receptor torso): listed by FlyPhoneDB2; other; low rank; prediction
214. ttv (Exostosin-1): listed by FlyPhoneDB2; other; low rank; prediction
215. twr: listed by FlyPhoneDB2; other; low rank; prediction
216. unc-5 (Netrin receptor unc-5): listed by FlyPhoneDB2; other; low rank; prediction
217. uzip (Protein unzipped): listed by FlyPhoneDB2; other; low rank; prediction
218. wdp (Protein windpipe): listed by FlyPhoneDB2; other; low rank; prediction
219. wgn (Tumor necrosis factor receptor superfamily member wgn): listed by FlyPhoneDB2; other; low rank; prediction